One subsystem of EMBL GEMs Alicyclobacillus acidoterrestris ATCC 49025, a genome-scale metabolic model of Alicyclobacillus acidoterrestris ATCC 49025: 13 reactions and 13 genes.
The model file names no subsystems; reactions are grouped by the subsystem or pathway that their identifiers have in BiGG, VMH, KEGG or MetaCyc, so a group may be only a fragment of its pathway.

- Cys-Gly + H2O => L-Cysteine + Glycine in the cytosol. Alanyl aminopeptidase (cys-gly) (EC 3.4.13.18), encoded by WP_051189536.1 or WP_081654000.1.
- O-Acetyl-L-serine + Reduced thioredoxin + Thiosulfate <=> Acetate + L-Cysteine + H+ + Sulfite + Oxidized thioredoxin in the cytosol. Cysteine synthase  Thiosulfate (EC 2.5.1.47, 2.5.1.49, 4.2.99.8), encoded by WP_081653923.1.
- L-Cysteine + H2O => Hydrogen sulfide + Ammonium + Pyruvate in the cytosol. Cysteine Desulfhydrase (EC 4.4.1.8), encoded by WP_021297595.1.
- O-Acetyl-L-serine + Hydrogen sulfide => Acetate + L-Cysteine + H+ in the cytosol. Cysteine synthase (EC 2.5.1.65), encoded by WP_031218478.1 or WP_081653923.1.
- L-Cysteine => L-Alanine + Sulfur in the cytosol. Cysteine desulfurase, encoded by WP_051189536.1.
- 2-Oxoglutarate + L-Cysteine <=> L-Glutamate + Mercaptopyruvate in the cytosol. Cysteine transaminase (EC 2.6.1.3), encoded by WP_021296577.1.
- O-Acetyl-L-serine + Hydrogen sulfide => Acetate + L-Cysteine in the cytosol. Cysteine synthase (EC 2.5.1.47, 2.5.1.65), encoded by WP_081653923.1.
- ATP + GTP + H2O + Sulfate => Adenosine 5'-phosphosulfate + GDP + Phosphate + Diphosphate in the cytosol. Sulfate adenyltransferase (EC 2.7.7.4), encoded by WP_021296614.1.
- Adenosine 5'-phosphosulfate + ATP => ADP + H+ + 3'-Phosphoadenylyl sulfate in the cytosol. Adenylyl-sulfate kinase (EC 2.7.1.25), encoded by WP_031218998.1.
- 3'-Phosphoadenylyl sulfate + Reduced thioredoxin => 2 H+ + Adenosine 3',5'-bisphosphate + Sulfite + Oxidized thioredoxin in the cytosol. Phosphoadenylyl-sulfate reductase (thioredoxin) (EC 1.8.4.8), encoded by WP_021295939.1 or WP_021298239.1.
- H2O + Adenosine 3',5'-bisphosphate => AMP + Phosphate in the cytosol. 3',5'-bisphosphate nucleotidase (EC 3.1.3.7), encoded by WP_021297535.1.
- Acetyl-CoA + L-Serine <=> O-Acetyl-L-serine + CoA in the cytosol. Serine O-acetyltransferase (EC 2.3.1.30), encoded by WP_021296254.1.
- O-Acetyl-L-serine + Thiosulfate => Acetate + S-Sulfo-L-cysteine in the cytosol. O-acetyl-L-serine sulfhydrylase (EC 2.5.1.47), encoded by WP_021296465.1 or WP_021297595.1 or WP_081653923.1.

Subsystem: Cysteine Metabolism